Organism: Sphingomonas ginsenosidivorax. Proteins placed by automatic annotation (unreviewed entries).

Sub-pathway: dimethylallyl diphosphate from (2E)-4-hydroxy-3-methylbutenyl diphosphate
Step 1 of 1: 4-hydroxy-3-methylbut-2-enyl diphosphate reductase (EC 1.17.7.4). Genes: ispH (FSB78_01895, A0A5C6UCL0)
  isopentenyl diphosphate + 2 oxidized [2Fe-2S]-[ferredoxin] + H2O = (2E)-4-hydroxy-3-methylbut-2-enyl diphosphate + 2 reduced [2Fe-2S]-[ferredoxin] + 2 H(+) [RHEA:24488]
  dimethylallyl diphosphate + 2 oxidized [2Fe-2S]-[ferredoxin] + H2O = (2E)-4-hydroxy-3-methylbut-2-enyl diphosphate + 2 reduced [2Fe-2S]-[ferredoxin] + 2 H(+) [RHEA:24825]

Pathway: dimethylallyl diphosphate biosynthesis (isoprenoid biosynthesis) in Sphingomonas ginsenosidivorax.
